Pathway: Amino sugar and nucleotide sugar metabolism - Komagataella phaffii
KEGG pathway ppa00520
Organism: Komagataella phaffii (Eukaryotes > Fungi > Ascomycetes > Pichiomycetes)
The steps and any description are KEGG's general ones. This genome's genes are matched to them by orthology.
Class: Metabolism > Glycan biosynthesis and metabolism

UDP-GlcNAc biosynthesis, eukaryotes, Fru-6P => UDP-GlcNAc (module M00892, complete in this genome)
1. D-Fructose 6-phosphate => D-Glucosamine 6-phosphate. L-Glutamine + D-Fructose 6-phosphate <=> L-Glutamate + D-Glucosamine 6-phosphate (R00768, EC 2.6.1.16). Catalysed by glutamine---fructose-6-phosphate transaminase (isomerizing): PAS_chr2-1_0626.
2. D-Glucosamine 6-phosphate => N-Acetyl-D-glucosamine 6-phosphate. Acetyl-CoA + D-Glucosamine 6-phosphate <=> CoA + N-Acetyl-D-glucosamine 6-phosphate (R02058, EC 2.3.1.4). Catalysed by glucosamine-phosphate N-acetyltransferase: PAS_chr4_0060.
3. N-Acetyl-D-glucosamine 6-phosphate <=> N-Acetyl-alpha-D-glucosamine 1-phosphate (R08193, EC 5.4.2.3). Catalysed by phosphoacetylglucosamine mutase: PAS_chr1-1_0067.
4. N-Acetyl-alpha-D-glucosamine 1-phosphate => UDP-N-acetyl-alpha-D-glucosamine. UTP + N-Acetyl-alpha-D-glucosamine 1-phosphate <=> Diphosphate + UDP-N-acetyl-alpha-D-glucosamine (R00416, EC 2.7.7.23). Catalysed by UDP-N-acetylglucosamine/UDP-N-acetylgalactosamine diphosphorylase: PAS_chr3_0676.

UDP-Glc biosynthesis, Glc => UDP-Glc (module M00549, complete in this genome)
1. alpha-D-Glucose => alpha-D-Glucose 6-phosphate. ATP + alpha-D-Glucose <=> ADP + alpha-D-Glucose 6-phosphate (R01786, EC 2.7.1.1). Catalysed by hexokinase: PAS_chr1-4_0447, PAS_chr1-4_0561, PAS_chr3_1192, PAS_chr4_0624.
2. alpha-D-Glucose 6-phosphate <=> D-Glucose 1-phosphate. D-Glucose 1-phosphate <=> alpha-D-Glucose 6-phosphate (R00959, EC 5.4.2.2). Catalysed by phosphoglucomutase: PAS_chr1-4_0264, PAS_chr2-1_0771.
3. D-Glucose 1-phosphate <=> UDP-glucose. UTP + D-Glucose 1-phosphate <=> Diphosphate + UDP-glucose (R00289, EC 2.7.7.9). Catalysed by UTP--glucose-1-phosphate uridylyltransferase: PAS_chr1-3_0122.

GDP-Man biosynthesis, Man => GDP-Man (module M01015, complete in this genome)
1. D-Mannose => D-Mannose 6-phosphate. ATP + D-Mannose <=> ADP + D-Mannose 6-phosphate (R01326, EC 2.7.1.1). Catalysed by hexokinase: PAS_chr1-4_0447, PAS_chr1-4_0561, PAS_chr3_1192, PAS_chr4_0624.
2. D-Mannose 6-phosphate <=> D-Mannose 1-phosphate (R01818, EC 5.4.2.8). Catalysed by phosphomannomutase: PAS_chr2-2_0053.
3. D-Mannose 1-phosphate <=> GDP-mannose. GTP + D-Mannose 1-phosphate <=> Diphosphate + GDP-mannose (R00885, EC 2.7.7.13). Catalysed by mannose-1-phosphate guanylyltransferase: PAS_chr2-1_0093, PAS_chr3_0870.

Further reactions
* N-Acetyl-alpha-D-galactosamine 1-phosphate <=> UDP-N-acetyl-D-galactosamine. UTP + N-Acetyl-alpha-D-galactosamine 1-phosphate <=> Diphosphate + UDP-N-acetyl-D-galactosamine (R10183, EC 2.7.7.83). Catalysed by UDP-N-acetylglucosamine/UDP-N-acetylgalactosamine diphosphorylase: PAS_chr3_0676.
* D-Fructose 6-phosphate <=> D-Mannose 6-phosphate. D-Mannose 6-phosphate <=> D-Fructose 6-phosphate (R00772, EC 5.3.1.8). Catalysed by mannose-6-phosphate isomerase: PAS_chr3_1115.
* UDP-N-acetyl-alpha-D-glucosamine => Chitin. UDP-N-acetyl-alpha-D-glucosamine + Chitin <=> UDP + Chitin (R02335, EC 2.4.1.16). Catalysed by chitin synthase: PAS_chr1-1_0393, PAS_chr2-1_0065, PAS_chr2-2_0094.
* Chitin => N-Acetyl-D-glucosamine. Chitin + H2O <=> N-Acetyl-D-glucosamine + Chitin (R01206, EC 3.2.1.14). Catalysed by chitinase: PAS_chr3_0107.
* D-Glucosamine => D-Glucosamine 6-phosphate. ATP + D-Glucosamine <=> ADP + D-Glucosamine 6-phosphate (R01961, EC 2.7.1.1). Catalysed by hexokinase: PAS_chr1-4_0447, PAS_chr1-4_0561, PAS_chr3_1192, PAS_chr4_0624.
* Chitin => Chitosan. Chitin + n H2O <=> Chitosan + n Acetate (R02333, EC 3.5.1.41). Catalysed by chitin deacetylase: PAS_chr1-1_0103.
* Chitin => Chitobiose. Chitin + H2O <=> Chitobiose + Chitin (R02334, EC 3.2.1.14). Catalysed by chitinase: PAS_chr3_0107.
* alpha-D-Glucose 6-phosphate <=> beta-D-Fructose 6-phosphate (R02740, EC 5.3.1.9). Catalysed by glucose-6-phosphate isomerase: PAS_chr3_0456.
* alpha-D-Glucose 6-phosphate <=> D-Fructose 6-phosphate (R13199, EC 5.3.1.9). Catalysed by glucose-6-phosphate isomerase: PAS_chr3_0456.
* D-Fructose => D-Fructose 6-phosphate. ATP + D-Fructose <=> ADP + D-Fructose 6-phosphate (R00760, EC 2.7.1.1). Catalysed by hexokinase: PAS_chr1-4_0447, PAS_chr1-4_0561, PAS_chr3_1192, PAS_chr4_0624.

Modules complete in this genome
* UDP-Glc biosynthesis, Glc => UDP-Glc (M00549)
* UDP-GlcNAc biosynthesis, eukaryotes, Fru-6P => UDP-GlcNAc (M00892)
* GDP-Man biosynthesis, Man => GDP-Man (M01015)
* GDP-Man biosynthesis, Fru-6P => GDP-Man (M01000)
